Phosphatidylethanolamine biosynthesis in Pseudotamlana carrageenivorans

Class: Phospholipid metabolism. Proteins placed by automatic annotation (unreviewed entries).

Sub-pathway: phosphatidylethanolamine from CDP-diacylglycerol
Step 2 of 2: phosphatidylserine decarboxylase (EC 4.1.1.65). Genes: psd (C1A40_10200, A0A2I7SIU6)
  a 1,2-diacyl-sn-glycero-3-phospho-L-serine + H(+) = a 1,2-diacyl-sn-glycero-3-phosphoethanolamine + CO2 [RHEA:20828]
